Organism: Trifolium pratense
Source: MapMan bin assignment (PLAZA 5.0)

Genes assigned to this bin (10):
TPR.G16498 TPR.G21391 TPR.G37544 TPR.G16941 TPR.G25246 TPR.G26235 TPR.G20351 TPR.G27148 TPR.G33205 TPR.G2270

MapMan bin: Protein homeostasis > proteolysis > serine-type peptidase activities > S1-class protease (Deg)
Identifier: 19.4.2.3
Parent bin: Protein homeostasis > proteolysis > serine-type peptidase activities
